Protoheme biosynthesis in Escherichia fergusonii ATCC 35469

Class: Porphyrin-containing compound metabolism. Proteins placed by automatic annotation (unreviewed entries).

Other members. Genes: hemY (EFER_3703, B7LU56)
